Organism: Streptomyces alboniger. Proteins placed by automatic annotation (unreviewed entries).

Sub-pathway: NH(3) and pyruvate from L-alanine
Step 1 of 1: alanine dehydrogenase (EC 1.4.1.1). Genes: ald (CP975_07350, A0A5J6HCL8)
  L-alanine + NAD(+) + H2O = pyruvate + NH4(+) + NADH + H(+) [RHEA:18405]

Pathway: L-alanine degradation via dehydrogenase pathway (amino-acid degradation) in Streptomyces alboniger.
